Phenylalanine, tyrosine and tryptophan biosynthesis - Rickettsia endosymbiont of Cimex lectularius
KEGG pathway rex00400
Organism: Rickettsia endosymbiont of Cimex lectularius (Prokaryotes > Bacteria > Alphaproteobacteria > Rickettsia)
Genes are placed on KEGG's reference pathway by orthology. The organism may not use every step.
Class: Metabolism > Amino acid metabolism

Reactions
* Phenylpyruvate <=> L-Phenylalanine. L-Phenylalanine + 2-Oxoglutarate <=> Phenylpyruvate + L-Glutamate (R00694, EC 2.6.1.1). Catalysed by aspartate aminotransferase: LF884_02755.
* 3-(4-Hydroxyphenyl)pyruvate <=> L-Tyrosine. L-Tyrosine + 2-Oxoglutarate <=> 3-(4-Hydroxyphenyl)pyruvate + L-Glutamate (R00734, EC 2.6.1.1). Catalysed by aspartate aminotransferase: LF884_02755.
